# Propanoate metabolism - Streptomyces kordofanensis
KEGG pathway skor00640
Organism: Streptomyces kordofanensis (Prokaryotes > Bacteria > Actinomycetota > Streptomyces)
The steps and any description are KEGG's general ones. This genome's genes are matched to them by orthology.
Only part of this genome's gene assignments is listed here.
Class: Metabolism > Carbohydrate metabolism

[Reactions]
* Propanoyl-CoA <=> Propionyladenylate. Propionyladenylate + CoA <=> AMP + Propanoyl-CoA (R00926, EC 6.2.1.1). Catalysed by acetyl-CoA synthetase: acs (LUW75_11015).
* Propionyladenylate <=> Propanoate. ATP + Propanoate <=> Diphosphate + Propionyladenylate (R01354, EC 6.2.1.1). Catalysed by acetyl-CoA synthetase: acs.
* Propanoyl phosphate <=> Propanoyl-CoA. Propanoyl-CoA + Orthophosphate <=> Propanoyl phosphate + CoA (R00921, EC 2.3.1.8). Catalysed by phosphate acetyltransferase: pta (LUW75_05625).
* Thiamin diphosphate + 2-Oxobutanoate => 2-(alpha-Hydroxypropyl)thiamine diphosphate. 2-Oxobutanoate + Thiamin diphosphate <=> 2-(alpha-Hydroxypropyl)thiamine diphosphate + CO2 (R10996, EC 1.2.4.4). Catalysed by 2-oxoisovalerate dehydrogenase E1 component subunit alpha: pdhA (LUW75_12670), pdhA (LUW75_12735).
* 2-(alpha-Hydroxypropyl)thiamine diphosphate + Enzyme N6-(lipoyl)lysine <=> Enzyme N6-(S-propyldihydrolipoyl)lysine + Thiamin diphosphate (R10997, EC 1.2.4.4). Catalysed by 2-oxoisovalerate dehydrogenase E1 component subunit alpha: pdhA.
* Enzyme N6-(dihydrolipoyl)lysine => Enzyme N6-(lipoyl)lysine. Enzyme N6-(dihydrolipoyl)lysine + NAD+ <=> Enzyme N6-(lipoyl)lysine + NADH + H+ (R07618, EC 1.8.1.4). Catalysed by dihydrolipoyl dehydrogenase: lpdA (LUW75_12095), lpdA (LUW75_18535).
* beta-Alanine <=> 3-Oxopropanoate. beta-Alanine + 2-Oxoglutarate <=> 3-Oxopropanoate + L-Glutamate (R00908, EC 2.6.1.19). Catalysed by 4-aminobutyrate aminotransferase / (S)-3-amino-2-methylpropionate transaminase / 5-aminovalerate transaminase: gabT (LUW75_04840).
* Succinate <=> Succinyl-CoA. ATP + Succinate + CoA <=> ADP + Orthophosphate + Succinyl-CoA (R00405, EC 6.2.1.5). Catalysed by succinyl-CoA synthetase alpha subunit: sucD (LUW75_08175); succinyl-CoA synthetase beta subunit: sucC (LUW75_08180).
